Organism: Erysiphe neolycopersici. Proteins placed by automatic annotation (unreviewed entries).

Member: tetrahydrofolate synthase (EC 6.3.2.17). Genes: OnM2_052081 (A0A420HS45)
  (6S)-5,6,7,8-tetrahydrofolyl-(gamma-L-Glu)(n) + L-glutamate + ATP = (6S)-5,6,7,8-tetrahydrofolyl-(gamma-L-Glu)(n+1) + ADP + phosphate + H(+) [RHEA:10580]
Member: dihydrofolate synthase (EC 6.3.2.12). Genes: OnM2_059054 (A0A420HQA7)
  7,8-dihydropteroate + L-glutamate + ATP = 7,8-dihydrofolate + ADP + phosphate + H(+) [RHEA:23584]

Pathway: tetrahydrofolylpolyglutamate biosynthesis (cofactor biosynthesis) in Erysiphe neolycopersici.
